Organism: Sarcophilus harrisii. Proteins placed by automatic annotation (unreviewed entries).

Member: phosphoenolpyruvate carboxykinase (GTP) (EC 4.1.1.32). Genes: PCK2 (G3WW12)
  oxaloacetate + GTP = phosphoenolpyruvate + GDP + CO2 [RHEA:10388]
Member: phosphoenolpyruvate carboxykinase (GTP) (EC 4.1.1.32). Genes: PCK1 (G3WHW0)
  oxaloacetate + GTP = phosphoenolpyruvate + GDP + CO2 [RHEA:10388]
  L-seryl-[protein] + GTP = O-phospho-L-seryl-[protein] + GDP + H(+) [RHEA:64020]
Member: fructose-bisphosphatase (EC 3.1.3.11). Genes: LOC100932765 (G3W697), LOC100932503 (A0A7N4NVY4), ENSSHAG00000022281.1 (A0A7N4V1V9)
  beta-D-fructose 1,6-bisphosphate + H2O = beta-D-fructose 6-phosphate + phosphate [RHEA:11064]
Member: glucose-6-phosphatase (EC 3.1.3.9). Genes: G6PC1 (A0A7N4PK76)
  D-glucose 6-phosphate + H2O = D-glucose + phosphate [RHEA:16689]
Member: triose-phosphate isomerase (EC 5.3.1.1); methylglyoxal synthase (EC 4.2.3.3). Genes: TPI1 (G3WU20)
  D-glyceraldehyde 3-phosphate = dihydroxyacetone phosphate [RHEA:18585]
  dihydroxyacetone phosphate = methylglyoxal + phosphate [RHEA:17937]
Member: pyruvate carboxylase (EC 6.4.1.1). Genes: PC (G3VWM2)
  hydrogencarbonate + pyruvate + ATP = oxaloacetate + ADP + phosphate + H(+) [RHEA:20844]
Other members. Genes: G6PC3 (G3WQH7)

Pathway: gluconeogenesis (carbohydrate biosynthesis) in Sarcophilus harrisii.
